Organism: Tripterygium wilfordii
Source: MapMan bin assignment (PLAZA 5.0)

Genes assigned to this bin (2):
- TWI09G0590
- TWI73G0561

MapMan bin: Phytohormone action > jasmonic acid > perception and signal transduction > receptor complex > component COI
Identifier: 11.7.2.1.1
Parent bin: Phytohormone action > jasmonic acid > perception and signal transduction > receptor complex
